Aromatic amino acid biosynthesis in Acidibrevibacterium fodinaquatile G45-3

Genome GCF_003352165.1 (Alphaproteobacteria); 17 of 23 orthologous groups present.

- AroG2, 3-deoxy-D-arabino-heptulosonate 7-phosphate (DAHP) synthase (COG3200; EC 2.5.1.54): DEF76_RS09750 (WP_114912171.1, 470 aa)
- AroB, 3-dehydroquinate synthetase (COG0337; EC 4.2.3.4): DEF76_RS06820 (WP_114911688.1, 561 aa)
- AroQ, 3-dehydroquinate dehydratase (COG0757; EC 4.2.1.10): DEF76_RS17790 (WP_114913434.1, 150 aa)
- AroE, Shikimate 5-dehydrogenase (COG0169; EC 1.1.1.25): DEF76_RS13965 (WP_114912857.1, 287 aa)
- AroK, Shikimate kinase (COG0703; EC 2.7.1.71): DEF76_RS06820 (WP_114911688.1, 561 aa)
- AroA, 5-enolpyruvylshikimate-3-phosphate synthase (COG0128; EC 2.5.1.19): DEF76_RS04890 (WP_114913676.1, 438 aa)
- AroC, Chorismate synthase (COG0082; EC 4.2.3.5): DEF76_RS06965 (WP_114911709.1, 367 aa)
- PheA, Chorismate mutase (COG1605; EC 5.4.99.5): DEF76_RS13885 (WP_114912844.1, 316 aa)
- PheA2, Prephenate dehydratase (COG0077; EC 4.2.1.51): DEF76_RS17540 (WP_114913394.1, 285 aa)
- TyrA, Prephenate dehydrogenase (COG0287; EC 1.3.1.12): DEF76_RS13895 (WP_114912846.1, 295 aa)
- TrpE, Anthranilate/para-aminobenzoate synthases component I (COG0147): DEF76_RS16190 (WP_114913178.1, 505 aa)
- PabA, Anthranilate/para-aminobenzoate synthase component II (glutamine amidotransferase) (COG0512): DEF76_RS06185 (WP_114911581.1, 198 aa)
- TrpD, Anthranilate phosphoribosyltransferase glycosyltransferase domain (COG0547; EC 2.4.2.18): DEF76_RS06180 (WP_114911580.1, 339 aa)
- TrpF, Phosphoribosylanthranilate isomerase (COG0135; EC 5.3.1.24): DEF76_RS04920 (WP_114911367.1, 213 aa)
- TrpC, Indole-3-glycerol phosphate synthase (COG0134; EC 4.1.1.48): DEF76_RS06175 (WP_114911579.1, 274 aa)
- TrpA, Tryptophan synthase alpha chain (COG0159; EC 4.2.1.20): DEF76_RS09510 (WP_114912135.1, 273 aa)
- TrpB, Tryptophan synthase beta chain (COG0133; EC 4.2.1.20): DEF76_RS09505 (WP_240318964.1, 410 aa)
Not found in this genome: AroGA (COG2876), AroG1 (COG0722), AroD (COG0710), AroK2 (COG1685), AroH (COG4401), TrpB2 (COG1350)
